Organism: Cellulomonas gelida. Proteins placed by automatic annotation (unreviewed entries).

Member: UDP-N-acetylglucosamine diphosphorylase (EC 2.7.7.23); glucosamine-1-phosphate N-acetyltransferase (EC 2.3.1.157). Genes: glmU (CGE01nite_23570, A0A4Y3KN82)
  N-acetyl-alpha-D-glucosamine 1-phosphate + UTP + H(+) = UDP-N-acetyl-alpha-D-glucosamine + diphosphate [RHEA:13509]
  alpha-D-glucosamine 1-phosphate + acetyl-CoA = N-acetyl-alpha-D-glucosamine 1-phosphate + CoA + H(+) [RHEA:13725]

Pathway: LPS lipid A biosynthesis (bacterial outer membrane biogenesis) in Cellulomonas gelida.
